Beta-alanine metabolism in Ralstonia sp 5 2 56FAA
Subsystem of AGORA2 Ralstonia sp 5 2 56FAA, a genome-scale metabolic model of Ralstonia sp 5 2 56FAA, version 2.01. It holds 5 reactions and 5 genes.

1. Aminobutyraldehyde Dehydrogenase (ABUTD), EC 1.2.1.-, 1.2.1.19, 1.2.1.3
   4-Aminobutanal + H2O + NAD+ → 4-Aminobutanoate + 2 H+ + NADH  (cytosol)
   Genes: HMPREF0989_RS10300 or HMPREF0989_RS18675 or HMPREF0989_RS18410
   Rhea 19108; KEGG R02549; MetaNetX MNXR95191

2. 4-Aminobutyraldehyde:nad[c]+ oxidoreductase (ABUTR), EC 1.2.1.3
   4-Aminobutanal + H2O + NADP+ ⇌ 4-Aminobutanoate + 2 H+ + NADPH  (cytosol)
   Genes: HMPREF0989_RS10300 or HMPREF0989_RS18410 or HMPREF0989_RS18675
   MetaNetX MNXR14923

3. Aspartate 1-Decarboxylase (ASP1DC), EC 4.1.1.11, 4.1.1.15
   L-aspartate + H+ → beta-alanine + CO2  (cytosol)
   Genes: HMPREF0989_RS20165
   Rhea 19500; KEGG R00489; MetaNetX MNXR96077

4. B-alanine-pyruvate aminotransferase (APATr), EC 2.6.1.18
   beta-alanine + Pyruvate ⇌ L-alanine + 3-oxopropanoate  (cytosol)
   Genes: HMPREF0989_RS15165
   MetaNetX MNXR738

5. Beta-Aminopropion Aldehyde:NAD+ Oxidoreductase (BAMPPALDOX)
   beta-Aminopropion aldehyde + H2O + NAD+ → beta-alanine + 2 H+ + NADH  (cytosol)
   Genes: HMPREF0989_RS10300 or HMPREF0989_RS18675 or HMPREF0989_RS18410
   MetaNetX MNXR95891